Organism: Streptomyces odorifer. Proteins placed by automatic annotation (unreviewed entries).

Member: aconitate hydratase (EC 4.2.1.3). Genes: acnA (G6W59_09920, A0A7Y6C941)
  citrate = D-threo-isocitrate [RHEA:10336]
Member: 3-isopropylmalate dehydratase (EC 4.2.1.33). Genes: leuC (G6W59_15680, A0A7Y6C9V1)
  (2R,3S)-3-isopropylmalate = (2S)-2-isopropylmalate [RHEA:32287]

Pathway: propanoate degradation (organic acid metabolism) in Streptomyces odorifer.
